Siroheme biosynthesis in Fusarium culmorum

Class: Porphyrin-containing compound metabolism. Proteins placed by automatic annotation (unreviewed entries).

Sub-pathway: sirohydrochlorin from precorrin-2
Step 1 of 1: precorrin-2 dehydrogenase (EC 1.3.1.76). Genes: FCULG_00006775 (A0A2T4GSW6)
  precorrin-2 + NAD(+) = sirohydrochlorin + NADH + 2 H(+) [RHEA:15613]
